ecModel_batch (Yeast-Species-GEMs, ec_Komagataella_pastoris_GEM): Steroid biosynthesis (part 2 of 2)
Organism: Komagataella pastoris (genes given as their S. cerevisiae orthologs)
202 reactions and 21 genes.

reaction | equation | compartment | EC | gene rule | PMID
r_3282No2: TAG lipase (1-16:0, 2-18:1, 3-18:0), lipid particle (No2) | 5.1728e-08 prot_P36165 [cytoplasm] + pmet_r_3282 [lipid particle] -> H+ [lipid particle] + stearate [lipid particle] + diglyceride (1-16:0, 2-18:1) [lipid particle] | several | - | TGL4 [YKR089C] | -
arm_r_3283: TAG lipase (1-16:0, 2-18:1, 3-18:1), lipid particle (arm) | triglyceride (1-16:0, 2-18:1, 3-18:1) + H2O -> pmet_r_3283 | lipid particle | - | LDH1 [YBR204C] or TGL4 [YKR089C] | -
r_3283No1: TAG lipase (1-16:0, 2-18:1, 3-18:1), lipid particle (No1) | 4.3862e-09 prot_P38139 [cytoplasm] + pmet_r_3283 [lipid particle] -> H+ [lipid particle] + oleate [lipid particle] + diglyceride (1-16:0, 2-18:1) [lipid particle] | several | - | LDH1 [YBR204C] | -
r_3283No2: TAG lipase (1-16:0, 2-18:1, 3-18:1), lipid particle (No2) | 5.1728e-08 prot_P36165 [cytoplasm] + pmet_r_3283 [lipid particle] -> H+ [lipid particle] + oleate [lipid particle] + diglyceride (1-16:0, 2-18:1) [lipid particle] | several | - | TGL4 [YKR089C] | -
arm_r_3284: TAG lipase (1-16:1, 2-18:1, 3-16:0), lipid particle (arm) | triglyceride (1-16:1, 2-18:1, 3-16:0) + H2O -> pmet_r_3284 | lipid particle | - | LDH1 [YBR204C] or TGL4 [YKR089C] | -
r_3284No1: TAG lipase (1-16:1, 2-18:1, 3-16:0), lipid particle (No1) | 4.3862e-09 prot_P38139 [cytoplasm] + pmet_r_3284 [lipid particle] -> H+ [lipid particle] + palmitate [lipid particle] + diglyceride (1-16:1, 2-18:1) [lipid particle] | several | - | LDH1 [YBR204C] | -
r_3284No2: TAG lipase (1-16:1, 2-18:1, 3-16:0), lipid particle (No2) | 5.1728e-08 prot_P36165 [cytoplasm] + pmet_r_3284 [lipid particle] -> H+ [lipid particle] + palmitate [lipid particle] + diglyceride (1-16:1, 2-18:1) [lipid particle] | several | - | TGL4 [YKR089C] | -
arm_r_3285: TAG lipase (1-16:1, 2-18:1, 3-16:1), lipid particle (arm) | triglyceride (1-16:1, 2-18:1, 3-16:1) + H2O -> pmet_r_3285 | lipid particle | - | LDH1 [YBR204C] or TGL4 [YKR089C] | -
r_3285No1: TAG lipase (1-16:1, 2-18:1, 3-16:1), lipid particle (No1) | 4.3862e-09 prot_P38139 [cytoplasm] + pmet_r_3285 [lipid particle] -> H+ [lipid particle] + palmitoleate [lipid particle] + diglyceride (1-16:1, 2-18:1) [lipid particle] | several | - | LDH1 [YBR204C] | -
r_3285No2: TAG lipase (1-16:1, 2-18:1, 3-16:1), lipid particle (No2) | 5.1728e-08 prot_P36165 [cytoplasm] + pmet_r_3285 [lipid particle] -> H+ [lipid particle] + palmitoleate [lipid particle] + diglyceride (1-16:1, 2-18:1) [lipid particle] | several | - | TGL4 [YKR089C] | -
arm_r_3286: TAG lipase (1-16:1, 2-18:1, 3-18:0), lipid particle (arm) | triglyceride (1-16:1, 2-18:1, 3-18:0) + H2O -> pmet_r_3286 | lipid particle | - | LDH1 [YBR204C] or TGL4 [YKR089C] | -
r_3286No1: TAG lipase (1-16:1, 2-18:1, 3-18:0), lipid particle (No1) | 4.3862e-09 prot_P38139 [cytoplasm] + pmet_r_3286 [lipid particle] -> H+ [lipid particle] + stearate [lipid particle] + diglyceride (1-16:1, 2-18:1) [lipid particle] | several | - | LDH1 [YBR204C] | -
r_3286No2: TAG lipase (1-16:1, 2-18:1, 3-18:0), lipid particle (No2) | 5.1728e-08 prot_P36165 [cytoplasm] + pmet_r_3286 [lipid particle] -> H+ [lipid particle] + stearate [lipid particle] + diglyceride (1-16:1, 2-18:1) [lipid particle] | several | - | TGL4 [YKR089C] | -
arm_r_3287: TAG lipase (1-16:1, 2-18:1, 3-18:1), lipid particle (arm) | triglyceride (1-16:1, 2-18:1, 3-18:1) + H2O -> pmet_r_3287 | lipid particle | - | LDH1 [YBR204C] or TGL4 [YKR089C] | -
r_3287No1: TAG lipase (1-16:1, 2-18:1, 3-18:1), lipid particle (No1) | 4.3862e-09 prot_P38139 [cytoplasm] + pmet_r_3287 [lipid particle] -> H+ [lipid particle] + oleate [lipid particle] + diglyceride (1-16:1, 2-18:1) [lipid particle] | several | - | LDH1 [YBR204C] | -
r_3287No2: TAG lipase (1-16:1, 2-18:1, 3-18:1), lipid particle (No2) | 5.1728e-08 prot_P36165 [cytoplasm] + pmet_r_3287 [lipid particle] -> H+ [lipid particle] + oleate [lipid particle] + diglyceride (1-16:1, 2-18:1) [lipid particle] | several | - | TGL4 [YKR089C] | -
arm_r_3288: TAG lipase (1-18:0, 2-18:1, 3-16:0), lipid particle (arm) | triglyceride (1-18:0, 2-18:1, 3-16:0) + H2O -> pmet_r_3288 | lipid particle | - | LDH1 [YBR204C] or TGL4 [YKR089C] | -
r_3288No1: TAG lipase (1-18:0, 2-18:1, 3-16:0), lipid particle (No1) | 4.3862e-09 prot_P38139 [cytoplasm] + pmet_r_3288 [lipid particle] -> H+ [lipid particle] + palmitate [lipid particle] + diglyceride (1-18:0, 2-18:1) [lipid particle] | several | - | LDH1 [YBR204C] | -
r_3288No2: TAG lipase (1-18:0, 2-18:1, 3-16:0), lipid particle (No2) | 5.1728e-08 prot_P36165 [cytoplasm] + pmet_r_3288 [lipid particle] -> H+ [lipid particle] + palmitate [lipid particle] + diglyceride (1-18:0, 2-18:1) [lipid particle] | several | - | TGL4 [YKR089C] | -
arm_r_3289: TAG lipase (1-18:0, 2-18:1, 3-16:1), lipid particle (arm) | triglyceride (1-18:0, 2-18:1, 3-16:1) + H2O -> pmet_r_3289 | lipid particle | - | LDH1 [YBR204C] or TGL4 [YKR089C] | -
r_3289No1: TAG lipase (1-18:0, 2-18:1, 3-16:1), lipid particle (No1) | 4.3862e-09 prot_P38139 [cytoplasm] + pmet_r_3289 [lipid particle] -> H+ [lipid particle] + palmitoleate [lipid particle] + diglyceride (1-18:0, 2-18:1) [lipid particle] | several | - | LDH1 [YBR204C] | -
r_3289No2: TAG lipase (1-18:0, 2-18:1, 3-16:1), lipid particle (No2) | 5.1728e-08 prot_P36165 [cytoplasm] + pmet_r_3289 [lipid particle] -> H+ [lipid particle] + palmitoleate [lipid particle] + diglyceride (1-18:0, 2-18:1) [lipid particle] | several | - | TGL4 [YKR089C] | -
arm_r_3290: TAG lipase (1-18:0, 2-18:1, 3-18:0), lipid particle (arm) | triglyceride (1-18:0, 2-18:1, 3-18:0) + H2O -> pmet_r_3290 | lipid particle | - | LDH1 [YBR204C] or TGL4 [YKR089C] | -
r_3290No1: TAG lipase (1-18:0, 2-18:1, 3-18:0), lipid particle (No1) | 4.3862e-09 prot_P38139 [cytoplasm] + pmet_r_3290 [lipid particle] -> H+ [lipid particle] + stearate [lipid particle] + diglyceride (1-18:0, 2-18:1) [lipid particle] | several | - | LDH1 [YBR204C] | -
r_3290No2: TAG lipase (1-18:0, 2-18:1, 3-18:0), lipid particle (No2) | 5.1728e-08 prot_P36165 [cytoplasm] + pmet_r_3290 [lipid particle] -> H+ [lipid particle] + stearate [lipid particle] + diglyceride (1-18:0, 2-18:1) [lipid particle] | several | - | TGL4 [YKR089C] | -
arm_r_3291: TAG lipase (1-18:0, 2-18:1, 3-18:1), lipid particle (arm) | triglyceride (1-18:0, 2-18:1, 3-18:1) + H2O -> pmet_r_3291 | lipid particle | - | LDH1 [YBR204C] or TGL4 [YKR089C] | -
r_3291No1: TAG lipase (1-18:0, 2-18:1, 3-18:1), lipid particle (No1) | 4.3862e-09 prot_P38139 [cytoplasm] + pmet_r_3291 [lipid particle] -> H+ [lipid particle] + oleate [lipid particle] + diglyceride (1-18:0, 2-18:1) [lipid particle] | several | - | LDH1 [YBR204C] | -
r_3291No2: TAG lipase (1-18:0, 2-18:1, 3-18:1), lipid particle (No2) | 5.1728e-08 prot_P36165 [cytoplasm] + pmet_r_3291 [lipid particle] -> H+ [lipid particle] + oleate [lipid particle] + diglyceride (1-18:0, 2-18:1) [lipid particle] | several | - | TGL4 [YKR089C] | -
arm_r_3292: TAG lipase (1-18:1, 2-18:1, 3-16:0), lipid particle (arm) | triglyceride (1-18:1, 2-18:1, 3-16:0) + H2O -> pmet_r_3292 | lipid particle | - | LDH1 [YBR204C] or TGL4 [YKR089C] | -
r_3292No1: TAG lipase (1-18:1, 2-18:1, 3-16:0), lipid particle (No1) | 4.3862e-09 prot_P38139 [cytoplasm] + pmet_r_3292 [lipid particle] -> H+ [lipid particle] + palmitate [lipid particle] + diglyceride (1-18:1, 2-18:1) [lipid particle] | several | - | LDH1 [YBR204C] | -
r_3292No2: TAG lipase (1-18:1, 2-18:1, 3-16:0), lipid particle (No2) | 5.1728e-08 prot_P36165 [cytoplasm] + pmet_r_3292 [lipid particle] -> H+ [lipid particle] + palmitate [lipid particle] + diglyceride (1-18:1, 2-18:1) [lipid particle] | several | - | TGL4 [YKR089C] | -
arm_r_3293: TAG lipase (1-18:1, 2-18:1, 3-16:1), lipid particle (arm) | triglyceride (1-18:1, 2-18:1, 3-16:1) + H2O -> pmet_r_3293 | lipid particle | - | LDH1 [YBR204C] or TGL4 [YKR089C] | -
r_3293No1: TAG lipase (1-18:1, 2-18:1, 3-16:1), lipid particle (No1) | 4.3862e-09 prot_P38139 [cytoplasm] + pmet_r_3293 [lipid particle] -> H+ [lipid particle] + palmitoleate [lipid particle] + diglyceride (1-18:1, 2-18:1) [lipid particle] | several | - | LDH1 [YBR204C] | -
r_3293No2: TAG lipase (1-18:1, 2-18:1, 3-16:1), lipid particle (No2) | 5.1728e-08 prot_P36165 [cytoplasm] + pmet_r_3293 [lipid particle] -> H+ [lipid particle] + palmitoleate [lipid particle] + diglyceride (1-18:1, 2-18:1) [lipid particle] | several | - | TGL4 [YKR089C] | -
arm_r_3294: TAG lipase (1-18:1, 2-18:1, 3-18:0), lipid particle (arm) | triglyceride (1-18:1, 2-18:1, 3-18:0) + H2O -> pmet_r_3294 | lipid particle | - | LDH1 [YBR204C] or TGL4 [YKR089C] | -
r_3294No1: TAG lipase (1-18:1, 2-18:1, 3-18:0), lipid particle (No1) | 4.3862e-09 prot_P38139 [cytoplasm] + pmet_r_3294 [lipid particle] -> H+ [lipid particle] + stearate [lipid particle] + diglyceride (1-18:1, 2-18:1) [lipid particle] | several | - | LDH1 [YBR204C] | -
r_3294No2: TAG lipase (1-18:1, 2-18:1, 3-18:0), lipid particle (No2) | 5.1728e-08 prot_P36165 [cytoplasm] + pmet_r_3294 [lipid particle] -> H+ [lipid particle] + stearate [lipid particle] + diglyceride (1-18:1, 2-18:1) [lipid particle] | several | - | TGL4 [YKR089C] | -
arm_r_3295: TAG lipase (1-18:1, 2-18:1, 3-18:1), lipid particle (arm) | triglyceride (1-18:1, 2-18:1, 3-18:1) + H2O -> pmet_r_3295 | lipid particle | - | LDH1 [YBR204C] or TGL4 [YKR089C] | -
r_3295No1: TAG lipase (1-18:1, 2-18:1, 3-18:1), lipid particle (No1) | 4.3862e-09 prot_P38139 [cytoplasm] + pmet_r_3295 [lipid particle] -> H+ [lipid particle] + oleate [lipid particle] + diglyceride (1-18:1, 2-18:1) [lipid particle] | several | - | LDH1 [YBR204C] | -
r_3295No2: TAG lipase (1-18:1, 2-18:1, 3-18:1), lipid particle (No2) | 5.1728e-08 prot_P36165 [cytoplasm] + pmet_r_3295 [lipid particle] -> H+ [lipid particle] + oleate [lipid particle] + diglyceride (1-18:1, 2-18:1) [lipid particle] | several | - | TGL4 [YKR089C] | -
r_3316No1: PC phospholipase A2 (1-16:0, 2-16:1), lipid particle (No1) | H2O [lipid particle] + phosphatidylcholine (1-16:0, 2-16:1) [lipid particle] + 5.1728e-08 prot_P36165 [cytoplasm] -> H+ [lipid particle] + palmitoleate [lipid particle] + 1-acylglycerophosphocholine (16:0) [lipid particle] | several | - | TGL4 [YKR089C] | -
r_3317No1: PC phospholipase A2 (1-16:1, 2-16:1), lipid particle (No1) | H2O [lipid particle] + phosphatidylcholine (1-16:1, 2-16:1) [lipid particle] + 5.1728e-08 prot_P36165 [cytoplasm] -> H+ [lipid particle] + palmitoleate [lipid particle] + 1-acylglycerophosphocholine (16:1) [lipid particle] | several | - | TGL4 [YKR089C] | -
r_3318No1: PC phospholipase A2 (1-18:0, 2-16:1), lipid particle (No1) | H2O [lipid particle] + phosphatidylcholine (1-18:0, 2-16:1) [lipid particle] + 5.1728e-08 prot_P36165 [cytoplasm] -> H+ [lipid particle] + palmitoleate [lipid particle] + 1-acylglycerophosphocholine (18:0) [lipid particle] | several | - | TGL4 [YKR089C] | -
r_3319No1: PC phospholipase A2 (1-18:1, 2-16:1), lipid particle (No1) | H2O [lipid particle] + phosphatidylcholine (1-18:1, 2-16:1) [lipid particle] + 5.1728e-08 prot_P36165 [cytoplasm] -> H+ [lipid particle] + palmitoleate [lipid particle] + 1-acylglycerophosphocholine (18:1) [lipid particle] | several | - | TGL4 [YKR089C] | -
r_3320No1: PC phospholipase A2 (1-16:0, 2-18:1), lipid particle (No1) | H2O [lipid particle] + phosphatidylcholine (1-16:0, 2-18:1) [lipid particle] + 5.1728e-08 prot_P36165 [cytoplasm] -> H+ [lipid particle] + oleate [lipid particle] + 1-acylglycerophosphocholine (16:0) [lipid particle] | several | - | TGL4 [YKR089C] | -
r_3321No1: PC phospholipase A2 (1-16:1, 2-18:1), lipid particle (No1) | H2O [lipid particle] + phosphatidylcholine (1-16:1, 2-18:1) [lipid particle] + 5.1728e-08 prot_P36165 [cytoplasm] -> H+ [lipid particle] + oleate [lipid particle] + 1-acylglycerophosphocholine (16:1) [lipid particle] | several | - | TGL4 [YKR089C] | -
r_3322No1: PC phospholipase A2 (1-18:0, 2-18:1), lipid particle (No1) | H2O [lipid particle] + phosphatidylcholine (1-18:0, 2-18:1) [lipid particle] + 5.1728e-08 prot_P36165 [cytoplasm] -> H+ [lipid particle] + oleate [lipid particle] + 1-acylglycerophosphocholine (18:0) [lipid particle] | several | - | TGL4 [YKR089C] | -
r_3323No1: PC phospholipase A2 (1-18:1, 2-18:1), lipid particle (No1) | H2O [lipid particle] + phosphatidylcholine (1-18:1, 2-18:1) [lipid particle] + 5.1728e-08 prot_P36165 [cytoplasm] -> H+ [lipid particle] + oleate [lipid particle] + 1-acylglycerophosphocholine (18:1) [lipid particle] | several | - | TGL4 [YKR089C] | -
r_3324No1: PE phospholipase A2 (1-16:0, 2-16:1), lipid particle (No1) | H2O [lipid particle] + phosphatidylethanolamine (1-16:0, 2-16:1) [lipid particle] + 5.1728e-08 prot_P36165 [cytoplasm] -> H+ [lipid particle] + palmitoleate [lipid particle] + 1-acylglycerophosphoethanolamine (16:0) [lipid particle] | several | - | TGL4 [YKR089C] | -
r_3325No1: PE phospholipase A2 (1-16:1, 2-16:1), lipid particle (No1) | H2O [lipid particle] + phosphatidylethanolamine (1-16:1, 2-16:1) [lipid particle] + 5.1728e-08 prot_P36165 [cytoplasm] -> H+ [lipid particle] + palmitoleate [lipid particle] + 1-acylglycerophosphoethanolamine (16:1) [lipid particle] | several | - | TGL4 [YKR089C] | -
r_3326No1: PE phospholipase A2 (1-18:0, 2-16:1), lipid particle (No1) | H2O [lipid particle] + phosphatidylethanolamine (1-18:0, 2-16:1) [lipid particle] + 5.1728e-08 prot_P36165 [cytoplasm] -> H+ [lipid particle] + palmitoleate [lipid particle] + 1-acylglycerophosphoethanolamine (18:0) [lipid particle] | several | - | TGL4 [YKR089C] | -
r_3327No1: PE phospholipase A2 (1-18:1, 2-16:1), lipid particle (No1) | H2O [lipid particle] + phosphatidylethanolamine (1-18:1, 2-16:1) [lipid particle] + 5.1728e-08 prot_P36165 [cytoplasm] -> H+ [lipid particle] + palmitoleate [lipid particle] + 1-acylglycerophosphoethanolamine (18:1) [lipid particle] | several | - | TGL4 [YKR089C] | -
r_3328No1: PE phospholipase A2 (1-16:0, 2-18:1), lipid particle (No1) | H2O [lipid particle] + phosphatidylethanolamine (1-16:0, 2-18:1) [lipid particle] + 5.1728e-08 prot_P36165 [cytoplasm] -> H+ [lipid particle] + oleate [lipid particle] + 1-acylglycerophosphoethanolamine (16:0) [lipid particle] | several | - | TGL4 [YKR089C] | -
r_3329No1: PE phospholipase A2 (1-16:1, 2-18:1), lipid particle (No1) | H2O [lipid particle] + phosphatidylethanolamine (1-16:1, 2-18:1) [lipid particle] + 5.1728e-08 prot_P36165 [cytoplasm] -> H+ [lipid particle] + oleate [lipid particle] + 1-acylglycerophosphoethanolamine (16:1) [lipid particle] | several | - | TGL4 [YKR089C] | -
r_3330No1: PE phospholipase A2 (1-18:0, 2-18:1), lipid particle (No1) | H2O [lipid particle] + phosphatidylethanolamine (1-18:0, 2-18:1) [lipid particle] + 5.1728e-08 prot_P36165 [cytoplasm] -> H+ [lipid particle] + oleate [lipid particle] + 1-acylglycerophosphoethanolamine (18:0) [lipid particle] | several | - | TGL4 [YKR089C] | -
r_3331No1: PE phospholipase A2 (1-18:1, 2-18:1), lipid particle (No1) | H2O [lipid particle] + phosphatidylethanolamine (1-18:1, 2-18:1) [lipid particle] + 5.1728e-08 prot_P36165 [cytoplasm] -> H+ [lipid particle] + oleate [lipid particle] + 1-acylglycerophosphoethanolamine (18:1) [lipid particle] | several | - | TGL4 [YKR089C] | -
r_0126No1: acyl-CoA:sterol acyltransferase (oleoyl-CoA:episterol), ER membrane (No1) | oleoyl-CoA [endoplasmic reticulum membrane] + episterol [endoplasmic reticulum membrane] + 2.69e-08 prot_P53629 [cytoplasm] -> CoA [endoplasmic reticulum membrane] + episteryl oleate [endoplasmic reticulum membrane] | several | - | ARE2 [YNR019W] | -
r_0126_REVNo1: acyl-CoA:sterol acyltransferase (oleoyl-CoA:episterol), ER membrane (reversible) (No1) | CoA [endoplasmic reticulum membrane] + episteryl oleate [endoplasmic reticulum membrane] + 2.69e-08 prot_P53629 [cytoplasm] -> oleoyl-CoA [endoplasmic reticulum membrane] + episterol [endoplasmic reticulum membrane] | several | - | ARE2 [YNR019W] | -
r_0127No1: acyl-CoA:sterol acyltransferase (oleoyl-CoA:ergosterol), ER membrane (No1) | oleoyl-CoA [endoplasmic reticulum membrane] + ergosterol [endoplasmic reticulum membrane] + 2.69e-08 prot_P53629 [cytoplasm] -> CoA [endoplasmic reticulum membrane] + ergosteryl oleate [endoplasmic reticulum membrane] | several | - | ARE2 [YNR019W] | -
r_0127_REVNo1: acyl-CoA:sterol acyltransferase (oleoyl-CoA:ergosterol), ER membrane (reversible) (No1) | CoA [endoplasmic reticulum membrane] + ergosteryl oleate [endoplasmic reticulum membrane] + 2.69e-08 prot_P53629 [cytoplasm] -> oleoyl-CoA [endoplasmic reticulum membrane] + ergosterol [endoplasmic reticulum membrane] | several | - | ARE2 [YNR019W] | -
r_0128No1: acyl-CoA:sterol acyltransferase (oleoyl-CoA:fecosterol), ER membrane (No1) | oleoyl-CoA [endoplasmic reticulum membrane] + fecosterol [endoplasmic reticulum membrane] + 2.69e-08 prot_P53629 [cytoplasm] -> CoA [endoplasmic reticulum membrane] + fecosteryl oleate [endoplasmic reticulum membrane] | several | - | ARE2 [YNR019W] | -
r_0128_REVNo1: acyl-CoA:sterol acyltransferase (oleoyl-CoA:fecosterol), ER membrane (reversible) (No1) | CoA [endoplasmic reticulum membrane] + fecosteryl oleate [endoplasmic reticulum membrane] + 2.69e-08 prot_P53629 [cytoplasm] -> oleoyl-CoA [endoplasmic reticulum membrane] + fecosterol [endoplasmic reticulum membrane] | several | - | ARE2 [YNR019W] | -
r_0129No1: acyl-CoA:sterol acyltransferase (oleoyl-CoA:lanosterol), ER membrane (No1) | oleoyl-CoA [endoplasmic reticulum membrane] + lanosterol [endoplasmic reticulum membrane] + 2.69e-08 prot_P53629 [cytoplasm] -> CoA [endoplasmic reticulum membrane] + lanosteryl oleate [endoplasmic reticulum membrane] | several | - | ARE2 [YNR019W] | -
r_0129_REVNo1: acyl-CoA:sterol acyltransferase (oleoyl-CoA:lanosterol), ER membrane (reversible) (No1) | CoA [endoplasmic reticulum membrane] + lanosteryl oleate [endoplasmic reticulum membrane] + 2.69e-08 prot_P53629 [cytoplasm] -> oleoyl-CoA [endoplasmic reticulum membrane] + lanosterol [endoplasmic reticulum membrane] | several | - | ARE2 [YNR019W] | -
r_0130No1: acyl-CoA:sterol acyltransferase (oleoyl-CoA:zymosterol), ER membrane (No1) | oleoyl-CoA [endoplasmic reticulum membrane] + zymosterol [endoplasmic reticulum membrane] + 2.69e-08 prot_P53629 [cytoplasm] -> CoA [endoplasmic reticulum membrane] + zymosteryl oleate [endoplasmic reticulum membrane] | several | - | ARE2 [YNR019W] | -
r_0130_REVNo1: acyl-CoA:sterol acyltransferase (oleoyl-CoA:zymosterol), ER membrane (reversible) (No1) | CoA [endoplasmic reticulum membrane] + zymosteryl oleate [endoplasmic reticulum membrane] + 2.69e-08 prot_P53629 [cytoplasm] -> oleoyl-CoA [endoplasmic reticulum membrane] + zymosterol [endoplasmic reticulum membrane] | several | - | ARE2 [YNR019W] | -
r_2392No1: diacylglycerol acyltransferase (1-16:0, 2-16:1, 3-18:1), ER membrane (No1) | oleoyl-CoA [endoplasmic reticulum membrane] + diglyceride (1-16:0, 2-16:1) [endoplasmic reticulum membrane] + 2.69e-08 prot_P53629 [cytoplasm] -> CoA [endoplasmic reticulum membrane] + triglyceride (1-16:0, 2-16:1, 3-18:1) [endoplasmic reticulum membrane] | several | - | ARE2 [YNR019W] | -
r_2393No1: diacylglycerol acyltransferase (1-16:0, 2-18:1, 3-18:1), ER membrane (No1) | oleoyl-CoA [endoplasmic reticulum membrane] + diglyceride (1-16:0, 2-18:1) [endoplasmic reticulum membrane] + 2.69e-08 prot_P53629 [cytoplasm] -> CoA [endoplasmic reticulum membrane] + triglyceride (1-16:0, 2-18:1, 3-18:1) [endoplasmic reticulum membrane] | several | - | ARE2 [YNR019W] | -
r_2394No1: diacylglycerol acyltransferase (1-16:1, 2-16:1, 3-18:1), ER membrane (No1) | oleoyl-CoA [endoplasmic reticulum membrane] + diglyceride (1-16:1, 2-16:1) [endoplasmic reticulum membrane] + 2.69e-08 prot_P53629 [cytoplasm] -> CoA [endoplasmic reticulum membrane] + triglyceride (1-16:1, 2-16:1, 3-18:1) [endoplasmic reticulum membrane] | several | - | ARE2 [YNR019W] | -
r_2395No1: diacylglycerol acyltransferase (1-16:1, 2-18:1, 3-18:1), ER membrane (No1) | oleoyl-CoA [endoplasmic reticulum membrane] + diglyceride (1-16:1, 2-18:1) [endoplasmic reticulum membrane] + 2.69e-08 prot_P53629 [cytoplasm] -> CoA [endoplasmic reticulum membrane] + triglyceride (1-16:1, 2-18:1, 3-18:1) [endoplasmic reticulum membrane] | several | - | ARE2 [YNR019W] | -
r_2396No1: diacylglycerol acyltransferase (1-18:0, 2-16:1, 3-18:1), ER membrane (No1) | oleoyl-CoA [endoplasmic reticulum membrane] + diglyceride (1-18:0, 2-16:1) [endoplasmic reticulum membrane] + 2.69e-08 prot_P53629 [cytoplasm] -> CoA [endoplasmic reticulum membrane] + triglyceride (1-18:0, 2-16:1, 3-18:1) [endoplasmic reticulum membrane] | several | - | ARE2 [YNR019W] | -
r_2397No1: diacylglycerol acyltransferase (1-18:0, 2-18:1, 3-18:1), ER membrane (No1) | oleoyl-CoA [endoplasmic reticulum membrane] + diglyceride (1-18:0, 2-18:1) [endoplasmic reticulum membrane] + 2.69e-08 prot_P53629 [cytoplasm] -> CoA [endoplasmic reticulum membrane] + triglyceride (1-18:0, 2-18:1, 3-18:1) [endoplasmic reticulum membrane] | several | - | ARE2 [YNR019W] | -
r_2398No1: diacylglycerol acyltransferase (1-18:1, 2-16:1, 3-18:1), ER membrane (No1) | oleoyl-CoA [endoplasmic reticulum membrane] + diglyceride (1-18:1, 2-16:1) [endoplasmic reticulum membrane] + 2.69e-08 prot_P53629 [cytoplasm] -> CoA [endoplasmic reticulum membrane] + triglyceride (1-18:1, 2-16:1, 3-18:1) [endoplasmic reticulum membrane] | several | - | ARE2 [YNR019W] | -
r_2399No1: diacylglycerol acyltransferase (1-18:1, 2-18:1, 3-18:1), ER membrane (No1) | oleoyl-CoA [endoplasmic reticulum membrane] + diglyceride (1-18:1, 2-18:1) [endoplasmic reticulum membrane] + 2.69e-08 prot_P53629 [cytoplasm] -> CoA [endoplasmic reticulum membrane] + triglyceride (1-18:1, 2-18:1, 3-18:1) [endoplasmic reticulum membrane] | several | - | ARE2 [YNR019W] | -
r_0135No1: acyl-CoA:sterol acyltransferase (palmitoleoyl-CoA:zymosterol), ER membrane (No1) | palmitoleoyl-CoA(4-) [endoplasmic reticulum membrane] + zymosterol [endoplasmic reticulum membrane] + 2.69e-08 prot_P53629 [cytoplasm] -> CoA [endoplasmic reticulum membrane] + zymosteryl palmitoleate [endoplasmic reticulum membrane] | several | - | ARE2 [YNR019W] | -
r_0135_REVNo1: acyl-CoA:sterol acyltransferase (palmitoleoyl-CoA:zymosterol), ER membrane (reversible) (No1) | CoA [endoplasmic reticulum membrane] + zymosteryl palmitoleate [endoplasmic reticulum membrane] + 2.69e-08 prot_P53629 [cytoplasm] -> palmitoleoyl-CoA(4-) [endoplasmic reticulum membrane] + zymosterol [endoplasmic reticulum membrane] | several | - | ARE2 [YNR019W] | -
r_0131No1: acyl-CoA:sterol acyltransferase (palmitoleoyl-CoA:episterol), ER membrane (No1) | palmitoleoyl-CoA(4-) [endoplasmic reticulum membrane] + episterol [endoplasmic reticulum membrane] + 2.69e-08 prot_P53629 [cytoplasm] -> CoA [endoplasmic reticulum membrane] + episteryl palmitoleate [endoplasmic reticulum membrane] | several | - | ARE2 [YNR019W] | -
r_0131_REVNo1: acyl-CoA:sterol acyltransferase (palmitoleoyl-CoA:episterol), ER membrane (reversible) (No1) | CoA [endoplasmic reticulum membrane] + episteryl palmitoleate [endoplasmic reticulum membrane] + 2.69e-08 prot_P53629 [cytoplasm] -> palmitoleoyl-CoA(4-) [endoplasmic reticulum membrane] + episterol [endoplasmic reticulum membrane] | several | - | ARE2 [YNR019W] | -
r_0132No1: acyl-CoA:sterol acyltransferase (palmitoleoyl-CoA:ergosterol), ER membrane (No1) | palmitoleoyl-CoA(4-) [endoplasmic reticulum membrane] + ergosterol [endoplasmic reticulum membrane] + 2.69e-08 prot_P53629 [cytoplasm] -> CoA [endoplasmic reticulum membrane] + ergosteryl palmitoleate [endoplasmic reticulum membrane] | several | - | ARE2 [YNR019W] | -
r_0132_REVNo1: acyl-CoA:sterol acyltransferase (palmitoleoyl-CoA:ergosterol), ER membrane (reversible) (No1) | CoA [endoplasmic reticulum membrane] + ergosteryl palmitoleate [endoplasmic reticulum membrane] + 2.69e-08 prot_P53629 [cytoplasm] -> palmitoleoyl-CoA(4-) [endoplasmic reticulum membrane] + ergosterol [endoplasmic reticulum membrane] | several | - | ARE2 [YNR019W] | -
r_0133No1: acyl-CoA:sterol acyltransferase (palmitoleoyl-CoA:fecosterol), ER membrane (No1) | palmitoleoyl-CoA(4-) [endoplasmic reticulum membrane] + fecosterol [endoplasmic reticulum membrane] + 2.69e-08 prot_P53629 [cytoplasm] -> CoA [endoplasmic reticulum membrane] + fecosteryl palmitoleate [endoplasmic reticulum membrane] | several | - | ARE2 [YNR019W] | -
r_0133_REVNo1: acyl-CoA:sterol acyltransferase (palmitoleoyl-CoA:fecosterol), ER membrane (reversible) (No1) | CoA [endoplasmic reticulum membrane] + fecosteryl palmitoleate [endoplasmic reticulum membrane] + 2.69e-08 prot_P53629 [cytoplasm] -> palmitoleoyl-CoA(4-) [endoplasmic reticulum membrane] + fecosterol [endoplasmic reticulum membrane] | several | - | ARE2 [YNR019W] | -
r_0134No1: acyl-CoA:sterol acyltransferase (palmitoleoyl-CoA:lanosterol), ER membrane (No1) | palmitoleoyl-CoA(4-) [endoplasmic reticulum membrane] + lanosterol [endoplasmic reticulum membrane] + 2.69e-08 prot_P53629 [cytoplasm] -> CoA [endoplasmic reticulum membrane] + lanosteryl palmitoleate [endoplasmic reticulum membrane] | several | - | ARE2 [YNR019W] | -
r_0134_REVNo1: acyl-CoA:sterol acyltransferase (palmitoleoyl-CoA:lanosterol), ER membrane (reversible) (No1) | CoA [endoplasmic reticulum membrane] + lanosteryl palmitoleate [endoplasmic reticulum membrane] + 2.69e-08 prot_P53629 [cytoplasm] -> palmitoleoyl-CoA(4-) [endoplasmic reticulum membrane] + lanosterol [endoplasmic reticulum membrane] | several | - | ARE2 [YNR019W] | -
r_2376No1: diacylglycerol acyltransferase (1-16:0, 2-16:1, 3-16:1), ER membrane (No1) | palmitoleoyl-CoA(4-) [endoplasmic reticulum membrane] + diglyceride (1-16:0, 2-16:1) [endoplasmic reticulum membrane] + 2.69e-08 prot_P53629 [cytoplasm] -> CoA [endoplasmic reticulum membrane] + triglyceride (1-16:0, 2-16:1, 3-16:1) [endoplasmic reticulum membrane] | several | - | ARE2 [YNR019W] | -
r_2377No1: diacylglycerol acyltransferase (1-16:0, 2-18:1, 3-16:1), ER membrane (No1) | palmitoleoyl-CoA(4-) [endoplasmic reticulum membrane] + diglyceride (1-16:0, 2-18:1) [endoplasmic reticulum membrane] + 2.69e-08 prot_P53629 [cytoplasm] -> CoA [endoplasmic reticulum membrane] + triglyceride (1-16:0, 2-18:1, 3-16:1) [endoplasmic reticulum membrane] | several | - | ARE2 [YNR019W] | -
r_2378No1: diacylglycerol acyltransferase (1-16:1, 2-16:1, 3-16:1), ER membrane (No1) | palmitoleoyl-CoA(4-) [endoplasmic reticulum membrane] + diglyceride (1-16:1, 2-16:1) [endoplasmic reticulum membrane] + 2.69e-08 prot_P53629 [cytoplasm] -> CoA [endoplasmic reticulum membrane] + triglyceride (1-16:1, 2-16:1, 3-16:1) [endoplasmic reticulum membrane] | several | - | ARE2 [YNR019W] | -
r_2379No1: diacylglycerol acyltransferase (1-16:1, 2-18:1, 3-16:1), ER membrane (No1) | palmitoleoyl-CoA(4-) [endoplasmic reticulum membrane] + diglyceride (1-16:1, 2-18:1) [endoplasmic reticulum membrane] + 2.69e-08 prot_P53629 [cytoplasm] -> CoA [endoplasmic reticulum membrane] + triglyceride (1-16:1, 2-18:1, 3-16:1) [endoplasmic reticulum membrane] | several | - | ARE2 [YNR019W] | -
r_2380No1: diacylglycerol acyltransferase (1-18:0, 2-16:1, 3-16:1), ER membrane (No1) | palmitoleoyl-CoA(4-) [endoplasmic reticulum membrane] + diglyceride (1-18:0, 2-16:1) [endoplasmic reticulum membrane] + 2.69e-08 prot_P53629 [cytoplasm] -> CoA [endoplasmic reticulum membrane] + triglyceride (1-18:0, 2-16:1, 3-16:1) [endoplasmic reticulum membrane] | several | - | ARE2 [YNR019W] | -
r_2381No1: diacylglycerol acyltransferase (1-18:0, 2-18:1, 3-16:1), ER membrane (No1) | palmitoleoyl-CoA(4-) [endoplasmic reticulum membrane] + diglyceride (1-18:0, 2-18:1) [endoplasmic reticulum membrane] + 2.69e-08 prot_P53629 [cytoplasm] -> CoA [endoplasmic reticulum membrane] + triglyceride (1-18:0, 2-18:1, 3-16:1) [endoplasmic reticulum membrane] | several | - | ARE2 [YNR019W] | -
r_2382No1: diacylglycerol acyltransferase (1-18:1, 2-16:1, 3-16:1), ER membrane (No1) | palmitoleoyl-CoA(4-) [endoplasmic reticulum membrane] + diglyceride (1-18:1, 2-16:1) [endoplasmic reticulum membrane] + 2.69e-08 prot_P53629 [cytoplasm] -> CoA [endoplasmic reticulum membrane] + triglyceride (1-18:1, 2-16:1, 3-16:1) [endoplasmic reticulum membrane] | several | - | ARE2 [YNR019W] | -
r_2383No1: diacylglycerol acyltransferase (1-18:1, 2-18:1, 3-16:1), ER membrane (No1) | palmitoleoyl-CoA(4-) [endoplasmic reticulum membrane] + diglyceride (1-18:1, 2-18:1) [endoplasmic reticulum membrane] + 2.69e-08 prot_P53629 [cytoplasm] -> CoA [endoplasmic reticulum membrane] + triglyceride (1-18:1, 2-18:1, 3-16:1) [endoplasmic reticulum membrane] | several | - | ARE2 [YNR019W] | -